Organism: Streptococcus australis ATCC 700641. Proteins placed by automatic annotation (unreviewed entries).

Sub-pathway: CO(2) and NH(3) from carbamoyl phosphate
Step 1 of 1: carbamate kinase (EC 2.7.2.2). Genes: arcC (HMPREF9421_1770, E7SCD2)
  hydrogencarbonate + NH4(+) + ATP = carbamoyl phosphate + ADP + H2O + H(+) [RHEA:10152]

Pathway: carbamoyl phosphate degradation (metabolic intermediate metabolism) in Streptococcus australis ATCC 700641.
